# Carbon fixation pathways in prokaryotes - Bifidobacterium pseudolongum
KEGG pathway bpsp00720
Organism: Bifidobacterium pseudolongum (Prokaryotes > Bacteria > Actinomycetota > Bifidobacterium)
Projected from a reference pathway through KEGG orthologs, so not all of it need apply to this organism.
Class: Metabolism > Energy metabolism

Phosphate acetyltransferase-acetate kinase pathway, acetyl-CoA => acetate (module M00579, complete in this genome):
1) Acetyl-CoA <=> Acetyl phosphate. Acetyl-CoA + Orthophosphate <=> CoA + Acetyl phosphate (R00230, EC 2.3.1.8). Catalysed by phosphate acetyltransferase: AH67_05115.
2) Acetyl phosphate <=> Acetate. ATP + Acetate <=> ADP + Acetyl phosphate (R00315, EC 2.7.2.1). Catalysed by acetate kinase: AH67_05125.

Further reactions:
Succinate <=> Fumarate. Quinone + Succinate <=> Hydroquinone + Fumarate (R02164, EC 1.3.5.1). Catalysed by succinate dehydrogenase flavoprotein subunit: AH67_05830; succinate dehydrogenase iron-sulfur subunit: AH67_05835.
Phosphoenolpyruvate => Oxaloacetate. Orthophosphate + Oxaloacetate <=> H2O + Phosphoenolpyruvate + CO2 (R00345, EC 4.1.1.31). Catalysed by phosphoenolpyruvate carboxylase: AH67_00335.
Succinate => Succinyl-CoA. ATP + Succinate + CoA <=> ADP + Orthophosphate + Succinyl-CoA (R00405, EC 6.2.1.5). Catalysed by succinyl-CoA synthetase alpha subunit: AH67_04405; succinyl-CoA synthetase beta subunit: AH67_04410.
2-Oxoglutarate => Isocitrate. Isocitrate + NADP+ <=> 2-Oxoglutarate + CO2 + NADPH + H+ (R00267, EC 1.1.1.42). Catalysed by isocitrate dehydrogenase: AH67_04175.
Isocitrate => cis-Aconitate. Isocitrate <=> cis-Aconitate + H2O (R01900, EC 4.2.1.3). Catalysed by aconitate hydratase: acnA (AH67_06160).
cis-Aconitate => Citrate. Citrate <=> cis-Aconitate + H2O (R01325, EC 4.2.1.3). Catalysed by aconitate hydratase: acnA.
Formate + Tetrahydrofolate => 10-Formyltetrahydrofolate. Tetrahydrofolate + Formate + ATP <=> ADP + Orthophosphate + 10-Formyltetrahydrofolate (R00943, EC 6.3.4.3). Catalysed by formate--tetrahydrofolate ligase: AH67_01180.
10-Formyltetrahydrofolate => 5,10-Methenyltetrahydrofolate. 5,10-Methenyltetrahydrofolate + H2O <=> 10-Formyltetrahydrofolate + H+ (R01655, EC 3.5.4.9). Catalysed by methylenetetrahydrofolate dehydrogenase (NADP+) / methenyltetrahydrofolate cyclohydrolase: AH67_05485.
5,10-Methenyltetrahydrofolate => 5,10-Methylenetetrahydrofolate. 5,10-Methylenetetrahydrofolate + NADP+ <=> 5,10-Methenyltetrahydrofolate + NADPH (R01220, EC 1.5.1.5). Catalysed by methylenetetrahydrofolate dehydrogenase (NADP+) / methenyltetrahydrofolate cyclohydrolase: AH67_05485.
5,10-Methylenetetrahydrofolate => 5-Methyltetrahydrofolate. 5-Methyltetrahydrofolate + NAD+ <=> 5,10-Methylenetetrahydrofolate + NADH + H+ (R07168, EC 1.5.1.54). Catalysed by methylenetetrahydrofolate reductase (NADH): AH67_04770.

Modules complete in this genome:
Phosphate acetyltransferase-acetate kinase pathway, acetyl-CoA => acetate (M00579)
